Regulated Necrosis

Organism: Plasmodium falciparum
Source: Reactome R-PFA-5218859; GO: programmed necrotic cell death (GO:0097300)

Inferred computationally, by protein orthology, from the curated human pathway; names of forms and residue numbers follow that pathway's proteins.

PMID: 17431418, 32244433, 23770045, 24563506, 24452471, 15711936

Parent pathway: Programmed Cell Death
Sub-pathways:
- RIPK1-mediated regulated necrosis
- Pyroptosis

Participating genes (sub-pathways included) (12): PF3D7_0211700, PF3D7_0623800, PF3D7_0707700, PF3D7_0926300, PF3D7_1202900, PF3D7_1211800, PF3D7_1311700, PF3D7_1313000, PF3D7_1349300, PF3D7_1404100, Q8ID50, pTKL